Polypeptide chain elongation in Faecalibacterium hattorii

Class: Protein biosynthesis. Proteins placed by automatic annotation (unreviewed entries).

Other members. Genes: efp (C4N23_07405, A0A174AH54)
